AGORA2 Eggerthella lenta AB8n2: Pyrimidine synthesis
Organism: Eggerthella lenta AB8n2
9 reactions and 38 genes.

1. Carbamoyl-Phosphate Synthase (Glutamine-Hydrolysing), EC 6.3.5.5
   2 ATP + L-glutamine + Water + Bicarbonate → 2 ADP + Carbamoyl phosphate + L-glutamate + 2 proton + hydrogenphosphate  (cytosol)
   Genes: (Eggerthella_lenta_AB8n2.CDS.2159_CDS or Eggerthella_lenta_AB8n2.CDS.2159) and (Eggerthella_lenta_AB8n2.CDS.2160_CDS or Eggerthella_lenta_AB8n2.CDS.2160)

2. aspartate carbamoyltransferase, EC 2.1.3.2
   L-aspartate + Carbamoyl phosphate → N-Carbamoyl-L-aspartate + proton + hydrogenphosphate  (cytosol)
   Genes: (Eggerthella_lenta_AB8n2.CDS.2154_CDS or Eggerthella_lenta_AB8n2.CDS.2154) or (Eggerthella_lenta_AB8n2.CDS.2911 or Eggerthella_lenta_AB8n2.CDS.2921 or Eggerthella_lenta_AB8n2.CDS.2911_CDS or Eggerthella_lenta_AB8n2.CDS.938 or Eggerthella_lenta_AB8n2.CDS.938_CDS or Eggerthella_lenta_AB8n2.CDS.2921_CDS)

3. Dihydroorotase, EC 3.5.2.3
   (S)-dihydroorotate + Water ⇌ N-Carbamoyl-L-aspartate + proton  (cytosol)
   Genes: Eggerthella_lenta_AB8n2.CDS.2155 or Eggerthella_lenta_AB8n2.CDS.2155_CDS

4. CTP Synthase (Glutamine), EC 6.3.4.2
   ATP + L-glutamine + Water + UTP → ADP + CTP + L-glutamate + 2 proton + hydrogenphosphate  (cytosol)
   Genes: (Eggerthella_lenta_AB8n2.CDS.834_CDS or Eggerthella_lenta_AB8n2.CDS.834) or (Eggerthella_lenta_AB8n2.CDS.1791 or Eggerthella_lenta_AB8n2.CDS.1791_CDS)

5. dihydoorotic acid dehydrogenase (quinone8), EC 1.3.5.2
   (S)-dihydroorotate + Ubiquinone-8 → Orotate + Ubiquinol-8  (cytosol)
   Genes: (Eggerthella_lenta_AB8n2.CDS.484 or Eggerthella_lenta_AB8n2.CDS.484_CDS) and (Eggerthella_lenta_AB8n2.CDS.483 or Eggerthella_lenta_AB8n2.CDS.483_CDS)

6. Orotidine-5-phosphate pyrophosphate phosphoribosyltransferase, EC 2.4.2.10
   Orotate + 5-Phospho-alpha-D-ribose 1-diphosphate → Orotidine 5-phosphate + Diphosphate  (cytosol)
   Genes: (Eggerthella_lenta_AB8n2.CDS.2357_CDS or Eggerthella_lenta_AB8n2.CDS.2357) or (Eggerthella_lenta_AB8n2.CDS.1441 or Eggerthella_lenta_AB8n2.CDS.1016_CDS or Eggerthella_lenta_AB8n2.CDS.1441_CDS or Eggerthella_lenta_AB8n2.CDS.1016)

7. Orotidine-5-Phosphate Decarboxylase, EC 4.1.1.23
   proton + Orotidine 5-phosphate → Carbon dioxide + UMP  (cytosol)
   Genes: Eggerthella_lenta_AB8n2.CDS.482 or Eggerthella_lenta_AB8n2.CDS.482_CDS

8. dihydroorotic acid (menaquinone-8), EC 1.3.5.2
   (S)-dihydroorotate + Menaquinone 8 → Menaquinol 8 + Orotate  (cytosol)
   Genes: (Eggerthella_lenta_AB8n2.CDS.483 or Eggerthella_lenta_AB8n2.CDS.483_CDS) and (Eggerthella_lenta_AB8n2.CDS.484_CDS or Eggerthella_lenta_AB8n2.CDS.484)

9. yUMP synthetase, EC 4.2.1.70
   alpha-D-Ribose 5-phosphate + uracil ⇌ Water + Pseudouridine 5-phosphate  (cytosol)
   Genes: ((Eggerthella_lenta_AB8n2.CDS.1989_CDS or Eggerthella_lenta_AB8n2.CDS.1989) and (Eggerthella_lenta_AB8n2.CDS.2796 or Eggerthella_lenta_AB8n2.CDS.2796_CDS)) or (unknown gene and (Eggerthella_lenta_AB8n2.CDS.175 or Eggerthella_lenta_AB8n2.CDS.175_CDS) and unknown genes and (Eggerthella_lenta_AB8n2.CDS.371 or Eggerthella_lenta_AB8n2.CDS.371_CDS) and unknown gene)